Amino acid metabolism > biosynthesis > glutamate family > histidine > bifunctional phosphoribosyl-ATP diphosphatase and phosphoribosyl-AMP cyclohydrolase
Setaria viridis, MapMan bin assignment (PLAZA 5.0)

Identifier: 4.1.1.2.3
Parent bin: Amino acid metabolism > biosynthesis > glutamate family > histidine

Genes assigned to this bin (1):
- Sevir.5G039600
